AMP biosynthesis via de novo pathway in Endocarpon pusillum

Class: Purine metabolism. Proteins placed by automatic annotation (unreviewed entries).

Sub-pathway: AMP from IMP
Step 1 of 2: adenylosuccinate synthase (EC 6.3.4.4). Genes: GJ744_005827 (A0A8H7A776)
  IMP + L-aspartate + GTP = N(6)-(1,2-dicarboxyethyl)-AMP + GDP + phosphate + 2 H(+) [RHEA:15753]
Step 2 of 2: adenylosuccinate lyase (EC 4.3.2.2). Genes: ADE13 (GJ744_009056, A0A8H7AIB7)
  N(6)-(1,2-dicarboxyethyl)-AMP = fumarate + AMP [RHEA:16853]
  (2S)-2-[5-amino-1-(5-phospho-beta-D-ribosyl)imidazole-4-carboxamido]succinate = 5-amino-1-(5-phospho-beta-D-ribosyl)imidazole-4-carboxamide + fumarate [RHEA:23920]
